Pathway: beta-Alanine metabolism - Pyrenophora teres
KEGG pathway pte00410
Organism: Pyrenophora teres (Eukaryotes > Fungi > Ascomycetes > Dothideomycetes)
Derived from the reference map by orthology, which does not show that the pathway is active here.
Class: Metabolism > Metabolism of other amino acids

[Malonate semialdehyde pathway, propanoyl-CoA => acetyl-CoA (module M00013, complete in this genome)]
Step 1: Propanoyl-CoA <=> Propenoyl-CoA. Propanoyl-CoA + Oxygen <=> Propenoyl-CoA + Hydrogen peroxide (R12356, EC 1.3.3.6). Catalysed by acyl-CoA oxidase: PTT_03254, PTT_10761.
Step 2: Propenoyl-CoA <=> 3-Hydroxypropionyl-CoA. 3-Hydroxypropionyl-CoA <=> Propenoyl-CoA + H2O (R03045, EC 4.2.1.17, 4.2.1.-). Catalysed by enoyl-CoA hydratase: PTT_07039, PTT_08706; multifunctional beta-oxidation protein: PTT_10630.
Step 3: 3-Hydroxypropionyl-CoA <=> 3-Hydroxypropanoate. 3-Hydroxypropanoate + CoA <=> 3-Hydroxypropionyl-CoA + H2O (R03158, EC 3.1.2.4). Catalysed by 3-hydroxyisobutyryl-CoA hydrolase: PTT_16835.
Step 4: 3-Hydroxypropanoate <=> 3-Oxopropanoate. 3-Hydroxypropanoate + NAD+ <=> 3-Oxopropanoate + NADH + H+ (R01608, EC 1.1.1.59). Catalysed by 3-hydroxyisobutyrate/3-hydroxypropionate dehydrogenase: PTT_14929, PTT_17331, PTT_18754.
Step 5: 3-Oxopropanoate => Acetyl-CoA. 3-Oxopropanoate + CoA + NAD+ <=> Acetyl-CoA + CO2 + NADH + H+ (R00705, EC 1.2.1.18, 1.2.1.27). Catalysed by malonate-semialdehyde dehydrogenase (acetylating) / methylmalonate-semialdehyde dehydrogenase: PTT_03529. Alternatively: 3-Oxopropanoate + CoA + NADP+ <=> Acetyl-CoA + CO2 + NADPH + H+ (R00706, EC 1.2.1.18). Catalysed by malonate-semialdehyde dehydrogenase (acetylating) / methylmalonate-semialdehyde dehydrogenase: PTT_03529.

[Further reactions]
- beta-Alanine <=> 3-Oxopropanoate. beta-Alanine + 2-Oxoglutarate <=> 3-Oxopropanoate + L-Glutamate (R00908, EC 2.6.1.19). Catalysed by 4-aminobutyrate aminotransferase: PTT_11058; 4-aminobutyrate aminotransferase / (S)-3-amino-2-methylpropionate transaminase: PTT_06674.
- beta-Alanine => Pantothenate. ATP + (R)-Pantoate + beta-Alanine <=> AMP + Diphosphate + Pantothenate (R02473, EC 6.3.2.1). Catalysed by pantoate--beta-alanine ligase: PTT_14918.
- L-Aspartate => beta-Alanine. L-Aspartate <=> beta-Alanine + CO2 (R00489, EC 4.1.1.15). Catalysed by glutamate decarboxylase: PTT_08052, PTT_09720, PTT_10362.
- 5,6-Dihydrouracil <=> 3-Ureidopropionate. 5,6-Dihydrouracil + H2O <=> 3-Ureidopropionate (R02269, EC 3.5.2.2). Catalysed by dihydropyrimidinase: PTT_19841.
- Spermine => Spermidine + 3-Aminopropanal. Spermine + Oxygen + H2O <=> Spermidine + 3-Aminopropanal + Hydrogen peroxide (R09076, EC 1.5.3.16). Catalysed by polyamine oxidase: PTT_12979.
- 3-Aminopropanal => beta-Alanine. 3-Aminopropanal + NAD+ + H2O <=> beta-Alanine + NADH + H+ (R00904, EC 1.2.1.3). Catalysed by aldehyde dehydrogenase (NAD+): PTT_01935, PTT_07535, PTT_13760, PTT_15834, PTT_19133, PTT_20217.
- Spermidine => 1,3-Diaminopropane + 4-Aminobutyraldehyde. Spermidine + Oxygen + H2O <=> 1,3-Diaminopropane + 4-Aminobutyraldehyde + Hydrogen peroxide (R01914, EC 1.5.3.14). Catalysed by polyamine oxidase: PTT_12979.
- 4-Aminobutyraldehyde => 4-Aminobutanoate. 4-Aminobutyraldehyde + NAD+ + H2O <=> 4-Aminobutanoate + NADH + H+ (R02549, EC 1.2.1.3). Catalysed by aldehyde dehydrogenase (NAD+): PTT_01935, PTT_07535, PTT_13760, PTT_15834, PTT_19133, PTT_20217.
- 1,3-Diaminopropane => 3-Aminopropanal. 1,3-Diaminopropane + Oxygen + H2O <=> 3-Aminopropanal + Ammonia + Hydrogen peroxide (R03139, EC 1.4.3.21). Catalysed by primary-amine oxidase: PTT_08184, PTT_09107, PTT_10091, PTT_12464.

[Modules complete in this genome]
- Malonate semialdehyde pathway, propanoyl-CoA => acetyl-CoA (M00013)
